Pathway: Vancomycin resistance - Exiguobacterium mexicanum
KEGG pathway emex01502
Organism: Exiguobacterium mexicanum (Prokaryotes > Bacteria > Bacilli > Exiguobacterium)
The steps and any description are KEGG's general ones. This genome's genes are matched to them by orthology.
Only part of this genome's gene assignments is listed here.
Class: Human Diseases > Drug resistance: antimicrobial

Vancomycin (VCM) is a glycopeptide antibiotic agent that inhibits the synthesis of peptidolgycan in the production of bacterial cell walls. It is active in most Gram-positive bacteria and acts by binding to the D-Ala-D-Ala C-terminus of pentapeptide, thus blocking the addition of subunits to the peptidoglycan backbone. The resistance to VCM was first described among enterococci in the late 1980s in Europe. Subsequently, vancomycin-resistant enteococci (VRE) have been observed in many countries. The genes encoding resistance are carried on plasmids that can tranfer themselves from cell to cell and on tranponsons that can jump from plamids to the chromosome. Up to now, at least six resistance operon types are characterized, namely VanA, VanB, VanC, VanD, VanE and VanG. The VanA and VanB operons are detected on plasmids or in the chromosome, whereas the rest are found in the chromosome. In addition, Streptomyces, which is non-pathogenic, non-glycopeptide-producing actinomycete, also shows high-level resistance to VCM. In Streptomyces, novel genes (vanK and vanJ) are characterized with no counterparts found in the resistance clusters of pathogenic bacteria. The expression of vancomycin resistance pathway is induced by the VanS-VanR two component system, and D-Ala-D-Lac or D-Ala-D-Ser dipsipeptides are formed in place of D-Ala-D-Ala dipeptide. Thus, VCM cannot bind to pentadepsipeptide[D-Lac] or pentadepsipeptide[D-Ser]. The D-Ala-D-Lac variation shows high levels of resistance to VCM, especially in VanA type, wheras the D-Ala-D-Ser variation shows low levels of resistance. The modified pepidoglycan can interact with cross-linking enzymes (PBPs), thus cell wall is successfully formed.

Genes
- mraY (ACNOIU_09825): phospho-N-acetylmuramoyl-pentapeptide-transferase [K01000; EC 2.7.8.13]
- alr (ACNOIU_12710): alanine racemase [K01775; EC 5.1.1.1]
- alr (ACNOIU_13720): alanine racemase [K01775; EC 5.1.1.1]
- murG (ACNOIU_09815): UDP-N-acetylglucosamine--N-acetylmuramyl-(pentapeptide) pyrophosphoryl-undecaprenol N-acetylglucosamine transferase [K02563; EC 2.4.1.227]
- ACNOIU_06805: M15 family metallopeptidase [K07260; EC 3.4.17.14]
